S-adenosyl-L-methionine biosynthesis in Nocardia brasiliensis ATCC 700358

Class: Amino-acid biosynthesis. Proteins placed by automatic annotation (unreviewed entries).

Sub-pathway: S-adenosyl-L-methionine from L-methionine
Step 1 of 1: methionine adenosyltransferase (EC 2.5.1.6). Genes: metK (O3I_028210, K0F7Y2)
  L-methionine + ATP + H2O = S-adenosyl-L-methionine + phosphate + diphosphate [RHEA:21080]
